Organism: Hydrococcus rivularis NIES-593. Proteins placed by automatic annotation (unreviewed entries).

Member: acyl phosphate:glycerol-3-phosphate acyltransferase (EC 2.3.1.275). Genes: plsY (NIES593_06705, A0A1U7HMV9)
  an acyl phosphate + sn-glycerol 3-phosphate = a 1-acyl-sn-glycero-3-phosphate + phosphate [RHEA:34075]
Member: phosphate acyltransferase (EC 2.3.1.274). Genes: plsX (NIES593_15305, A0A1U7HDA8)
  a fatty acyl-[ACP] + phosphate = an acyl phosphate + holo-[ACP] [RHEA:42292]

Pathway: phospholipid metabolism (lipid metabolism) in Hydrococcus rivularis NIES-593.
